One subsystem of Path2Models BMID000000141152, a genome-scale metabolic model of Shewanella sp. (strain ANA-3): 44 reactions and 50 genes.
The model assigns no subsystems; reactions are grouped by the KEGG pathway of their KEGG reaction, so a group may be only a fragment of its pathway. Arrows are two-way because the pipeline did not curate directions.

- ATP + L-aspartate(1-) <-> 4-phosphonato-L-aspartic acid(2-) + ADP in the intracellular. ATP:L-aspartate 4-phosphotransferase (EC 2.7.2.4), encoded by Shewana3_0652 or Shewana3_1129 or Shewana3_1139 or Shewana3_3613 or MetaCyc_GJ9K_558_MONOMER or MetaCyc_GJ9K_677_MONOMER or MetaCyc_GJ9K_1165_MONOMER.
- H(+) + 4-phosphonato-L-aspartic acid(2-) + NADPH <-> L-aspartate 4-semialdehyde + NADP(+) + phosphate in the intracellular. L-Aspartate-4-semialdehyde:NADP+ oxidoreductase (phosphorylating) (EC 1.2.1.11), encoded by Shewana3_1477 or MetaCyc_GJ9K_1541_MONOMER.
- H(+) + NADH(2-) + L-aspartate 4-semialdehyde <-> L-homoserine zwitterion + NAD(+) in the intracellular. L-Homoserine:NAD+ oxidoreductase (EC 1.1.1.3), encoded by Shewana3_1139 or Shewana3_3613.
- H(+) + L-aspartate 4-semialdehyde + NADPH <-> L-homoserine zwitterion + NADP(+) in the intracellular. L-homoserine:NADP+ oxidoreductase (EC 1.1.1.3), encoded by Shewana3_1139 or Shewana3_3613 or MetaCyc_GJ9K_1183_MONOMER or MetaCyc_GJ9K_3727_MONOMER.
- CoA + O-succinyl-L-homoserinate(1-) <-> L-homoserine zwitterion + succinyl-CoA(5-) in the intracellular. Succinyl-CoA:L-homoserine O-succinyltransferase (EC 2.3.1.46), encoded by Shewana3_2772.
- CoA + O-acetyl-L-homoserine zwitterion <-> acetyl-CoA(4-) + L-homoserine zwitterion in the intracellular. Acetyl-CoA:L-homoserine O-acetyltransferase (EC 2.3.1.31), no gene assigned.
- CoA + O-acetyl-L-serine zwitterion <-> acetyl-CoA(4-) + L-serine in the intracellular. acetyl-CoA:L-serine O-acetyltransferase (EC 2.3.1.30), encoded by Shewana3_2282 or MetaCyc_GJ9K_2375_MONOMER.
- 2-aminoacrylic acid + H2O <-> L-serine in the intracellular. L-Serine hydro-lyase (EC 4.3.1.17), encoded by Shewana3_2295.
- adenine + 5-S-methyl-5-thio-alpha-D-ribofuranose <-> 5'-S-methyl-5'-thioadenosine + H2O in the intracellular. Methylthioadenosine methylthioribohydrolase (EC 3.2.2.16, 3.2.2.9), encoded by Shewana3_3052 or MetaCyc_GJ9K_3159_MONOMER.
- H(+) + spermidine(3+) + 5'-S-methyl-5'-thioadenosine <-> putrescine + S-adenosylmethioninaminium in the intracellular. S-adenosylmethioninamine:putrescine 3-aminopropyltransferase (EC 2.5.1.16), encoded by Shewana3_0829 or MetaCyc_GJ9K_855_MONOMER.
- H(+) + S-adenosyl-L-methionine <-> CO(2) + S-adenosylmethioninaminium in the intracellular. S-adenosyl-L-methionine carboxy-lyase [(5-deoxy-5-adenosyl)(3-aminopropyl)methylsulfonium-forming] (EC 4.1.1.50), encoded by Shewana3_1625 or MetaCyc_GJ9K_1703_MONOMER.
- H(+) + 5'-S-methyl-5'-thioadenosine + spermine(4+) <-> spermidine(3+) + S-adenosylmethioninaminium in the intracellular. S-adenosylmethioninamine:spermidine 3-aminopropyltransferase (EC 2.5.1.16, 2.5.1.22), encoded by Shewana3_0829 or MetaCyc_GJ9K_3437_MONOMER.
- H2O + L-cystathionine dizwitterion <-> homocysteine zwitterion + NH4(+) + pyruvate in the intracellular. L-cystathionine L-homocysteine-lyase (deaminating; pyruvate-forming) (EC 4.4.1.8), encoded by Shewana3_2414 or MetaCyc_GJ9K_2509_MONOMER.
- L-methionine zwitterion + (6S)-5,6,7,8-tetrahydrofolate <-> homocysteine zwitterion + 5-methyltetrahydrofolate(2-) in the intracellular. 5-Methyltetrahydrofolate:L-homocysteine S-methyltransferase (EC 2.1.1.13, 2.1.1.14), encoded by Shewana3_3282 or Shewana3_3469 or MetaCyc_GJ9K_3396_MONOMER.
- homocysteine zwitterion + 5-methyltetrahydropteroyltri-L-glutamate(4-) <-> tetrahydropteroyltri-L-glutamate(4-) + L-methionine zwitterion in the intracellular. 5-Methyltetrahydropteroyltri-L-glutamate:L-homocysteine S-methyltransferase (EC 2.1.1.14), encoded by Shewana3_3469 or Shewana3_3282 or MetaCyc_GJ9K_3583_MONOMER.
- 4-methylthio-2-oxobutanoate + L-glutamate <-> 2-oxoglutarate + L-methionine zwitterion in the intracellular. R07396 (EC 2.6.1.2, 2.6.1.42, 2.6.1.5, 2.6.1.57, 2.6.1.6, 2.6.1.73), encoded by Shewana3_2121.
- 2-oxoglutarate + L-cysteate(1-) <-> 3-sulfonatopyruvate(2-) + L-glutamate in the intracellular. L-cysteate:2-oxoglutarate aminotransferase (EC 2.6.1.1), encoded by Shewana3_1974.
- 2-oxoglutarate + 3-sulfino-L-alanine <-> 3-sulfinyl-pyruvate + L-glutamate in the intracellular. 3-sulfino-L-alanine:2-oxoglutarate aminotransferase (EC 2.6.1.-, 2.6.1.1), encoded by Shewana3_1974.
- 2-oxoglutarate + L-cysteine zwitterion <-> 3-mercaptopyruvate + L-glutamate in the intracellular. L-Cysteine:2-oxoglutarate aminotransferase (EC 2.6.1.1, 2.6.1.3), encoded by Shewana3_1974.
- pyruvate + trioxidosulfanidosulfate(1-) <-> 3-mercaptopyruvate + HSO(3)(-) in the intracellular. 3-Mercaptopyruvate:cyanide sulfurtransferase (EC 2.8.1.2), encoded by Shewana3_3103.
- 2-oxoglutarate + L-cysteine zwitterion <-> 3-mercaptopyruvate + glutamate(1-) in the intracellular. L-cysteine:2-oxoglutarate aminotransferase (EC 2.6.1.1), encoded by Shewana3_1974.
- H(+) + thioredoxin + trioxidosulfanidosulfate(1-) + O-acetyl-L-homoserine zwitterion <-> homocysteine zwitterion + thioredoxin disulfide + acetate + HSO(3)(-) in the intracellular. O-acetyl-L-homoserine acetate-lyase (L-homocysteine forming) (EC 2.5.1.49), encoded by Shewana3_3614 or Shewana3_0930.
- acetate + L-cysteine zwitterion <-> O-acetyl-L-serine zwitterion + hydrogen sulfide in the intracellular. O3-acetyl-L-serine:hydrogen-sulfide 2-amino-2-carboxyethyltransferase (EC 2.5.1.47, 2.5.1.49, 2.5.1.65, 4.2.99.8), encoded by Shewana3_1561 or Shewana3_3188 or MetaCyc_GJ9K_955_MONOMER or MetaCyc_GJ9K_1625_MONOMER or MetaCyc_GJ9K_3302_MONOMER.
- H(+) + S-sulfo-L-cysteine + acetate <-> trioxidosulfanidosulfate(1-) + O-acetyl-L-serine zwitterion in the intracellular. O3-Acetyl-L-serine acetate-lyase (adding hydrogen sulfide) (EC 2.5.1.47, 2.5.1.48), encoded by Shewana3_3188 or MetaCyc_GJ9K_955_MONOMER or MetaCyc_GJ9K_1625_MONOMER or MetaCyc_GJ9K_3302_MONOMER.
- O-succinyl-L-homoserinate(1-) + hydrogen sulfide <-> homocysteine zwitterion + succinate(2-) in the intracellular. O4-succinyl-L-homoserine:hydrogen sulfide S-(3-amino-3-carboxypropyl)transferase (EC 2.5.1.-, 2.5.1.48, 4.2.99.9), encoded by Shewana3_3614.
- homocysteine zwitterion + (S)-4,5-dihydroxypentane-2,3-dione <-> S-(5-deoxy-D-ribos-5-yl)-L-homocysteine zwitterion in the intracellular. S-(5-deoxy-D-ribos-5-yl)-L-homocysteine homocysteine-lyase [(4S)-4,5-dihydroxypentan-2,3-dione-forming] (EC 4.4.1.21), encoded by Shewana3_0936 or MetaCyc_GJ9K_961_MONOMER.
- adenine + S-(5-deoxy-D-ribos-5-yl)-L-homocysteine zwitterion <-> S-adenosyl-L-homocysteine + H2O in the intracellular. S-Adenosyl-L-homocysteine homocysteinylribohydrolase (EC 3.2.2.9), encoded by Shewana3_3052 or MetaCyc_GJ9K_3159_MONOMER.
- H(+) + a DNA 5-methylcytosine + S-adenosyl-L-homocysteine <-> DNA-Cytosines + S-adenosyl-L-methionine in the intracellular. S-Adenosyl-L-methionine:DNA (cytosine-5-)-methyltransferase (EC 2.1.1.37), encoded by Shewana3_4194.
- H2O + ATP + L-methionine zwitterion <-> diphosphate(3-) + S-adenosyl-L-methionine + phosphate in the intracellular. ATP:L-methionine S-adenosyltransferase (EC 2.5.1.6), encoded by Shewana3_3354 or MetaCyc_GJ9K_3468_MONOMER.
- H(+) + S-adenosyl-L-homocysteine + L-methionine zwitterion <-> homocysteine zwitterion + S-adenosyl-L-methionine in the intracellular. S-Adenosyl-L-methionine:L-homocysteine S-methyltransferase (EC 2.1.1.-, 2.1.1.10), encoded by Shewana3_3282 or Shewana3_3469.
- O-acetyl-L-homoserine zwitterion + hydrogen sulfide <-> homocysteine zwitterion + acetate in the intracellular. O-acetyl-L-homoserine:hydrogen sulfide S-(3-amino-3-carboxypropyl)transferase (EC 2.5.1.49, 4.2.99.10, 4.2.99.8), encoded by Shewana3_0930 or Shewana3_3614 or MetaCyc_GJ9K_955_MONOMER.
- H(+) + acetate + L-cystathionine dizwitterion <-> L-cysteine zwitterion + O-acetyl-L-homoserine zwitterion in the intracellular. O-Acetyl-L-homoserine succinate-lyase (adding cysteine) (EC 2.5.1.48, 2.5.1.49, 4.2.99.9), encoded by Shewana3_3614.
- H2O + L-cysteine zwitterion <-> H(+) + NH4(+) + pyruvate + hydrogen sulfide in the intracellular. L-Cysteine hydrogen-sulfide-lyase (deaminating; pyruvate-forming) (EC 4.1.99.1, 4.4.1.1, 4.4.1.8), encoded by Shewana3_2414.
- H2O + L-methionine zwitterion <-> NH4(+) + 2-oxobutanoate + methanethiol in the intracellular. L-methionine methanethiol-lyase (deaminating;2-oxobutanoate-forming) (EC 4.4.1.11), encoded by Shewana3_2643 or MetaCyc_GJ9K_2745_MONOMER or MetaCyc_GJ9K_1620_MONOMER.
- H(+) + H2O + O-succinyl-L-homoserinate(1-) <-> 2 H(+) + NH4(+) + 2-oxobutanoate + succinate(2-) in the intracellular. O-Succinyl-L-homoserine succinate-lyase (deaminating; 2-oxobutanoate-forming) (EC 2.5.1.48, 4.2.99.9), encoded by Shewana3_3614 or MetaCyc_GJ9K_3728_MONOMER.
- H2O + L-cystine zwitterion <-> NH4(+) + pyruvate + 3-disulfanyl-L-alanine zwitterion in the intracellular. L-Cystine L-Cysteine-lyase (deaminating) (EC 4.4.1.1, 4.4.1.8), encoded by Shewana3_2414.
- H2O + dioxygen + L-methionine zwitterion <-> NH4(+) + hydrogen peroxide + 4-methylthio-2-oxobutanoate in the intracellular. L-Methionine:oxygen oxidoreductase (deaminating) (EC 1.4.3.2), encoded by Shewana3_2121.
- H(+) + 4-methylthio-2-oxobutanoate + formate <-> dioxygen + 1,2-dihydroxy-3-keto-5-methylthiopentene in the intracellular. 1,2-dihydroxy-5-(methylthio)pent-1-en-3-one:oxygen oxidoreductase (formate-forming) (EC 1.13.11.54), no gene assigned.
- H2O + 5-(methylsulfanyl)-2,3-dioxopentyl phosphate(2-) <-> H(+) + 1,2-dihydroxy-3-keto-5-methylthiopentene + phosphate in the intracellular. 2-hydroxy-5-(methylthio)-3-oxopent-1-enyl phosphate phosphohydrolase (EC 3.1.3.77, 3.1.3.87), encoded by Shewana3_0089 or MetaCyc_GJ9K_93_MONOMER.
- H(+) + succinate(2-) + L-cystathionine dizwitterion <-> L-cysteine zwitterion + O-succinyl-L-homoserinate(1-) in the intracellular. O-Succinyl-L-homoserine succinate-lyase (adding cysteine) (EC 2.5.1.48, 4.2.99.9), encoded by Shewana3_3614 or MetaCyc_GJ9K_3728_MONOMER.
- homocysteine zwitterion + betaine <-> N,N-dimethylglycine zwitterion + L-methionine zwitterion in the intracellular. Trimethylaminoacetate:L-homosysteine S-methyltransferase (EC 2.1.1.5), encoded by Shewana3_3282 or Shewana3_3469.
- S-adenosyl-L-homocysteine + H2O <-> homocysteine zwitterion + adenosine in the intracellular. S-Adenosyl-L-homocysteine hydrolase (EC 3.3.1.1), encoded by MetaCyc_GJ9K_4291_MONOMER.
- H2O + 5-(methylsulfanyl)-2,3-dioxopentyl phosphate(2-) <-> S-methyl-5-thio-D-ribulose 1-phosphate(2-) in the intracellular. S-methyl-5-thio-D-ribulose-1-phosphate hydro-lyase (EC 4.2.1.109), encoded by MetaCyc_GJ9K_93_MONOMER.
- S-methyl-5-thio-alpha-D-ribose 1-phosphate(2-) <-> S-methyl-5-thio-D-ribulose 1-phosphate(2-) in the intracellular. 5-Methylthio-5-deoxy-D-ribose-1-phosphate ketol-isomerase (EC 5.3.1.23), no gene assigned.

Subsystem: Cysteine and methionine metabolism